A KEGG organism pathway
Organism: Pseudoxanthomonas koreensis (Prokaryotes > Bacteria > other Gammaproteobacteria > Pseudoxanthomonas)
Derived from the reference map by orthology, which does not show that the pathway is active here.
Only part of this genome's gene assignments is listed here.

Reactions:
  Phenylpyruvate <=> L-Phenylalanine. L-Phenylalanine + 2-Oxoglutarate <=> Phenylpyruvate + L-Glutamate (R00694, EC 2.6.1.9). Catalysed by histidinol-phosphate aminotransferase: hisC (ACEJ41_07785).
  L-Phenylalanine => L-Tyrosine. Tetrahydrobiopterin + L-Phenylalanine + Oxygen <=> Dihydrobiopterin + L-Tyrosine + H2O (R01795, EC 1.14.16.1). Catalysed by phenylalanine-4-hydroxylase: phhA (ACEJ41_13275).

This pathway is Phenylalanine metabolism - Pseudoxanthomonas koreensis.
KEGG pathway pkq00360
Class: Metabolism > Amino acid metabolism
